Lysine biosynthesis in Saccharomyces cerevisiae S288C
Subsystem of ecMitoYeast (mitoYeast-GEM), a genome-scale metabolic model of Saccharomyces cerevisiae S288C. It holds 31 reactions and 15 genes.

1. aspartate kinase (No1) (r_0215No1)
   ATP + L-aspartate + 1.2237e-06 holo_prot_P10869 => 4-phospho-L-aspartate + ADP  (cytoplasm)
   Genes: HOM3

2. aspartate-semialdehyde dehydrogenase (No1) (r_0219No1)
   4-phospho-L-aspartate + H+ + NADPH + 1.4635e-06 holo_prot_P13663 => L-aspartate 4-semialdehyde + NADP(+) + phosphate  (cytoplasm)
   Genes: HOM2

3. homoserine dehydrogenase (NADH) (No1) (r_0546No1)
   H+ + L-aspartate 4-semialdehyde + NADH + 1.2302e-05 holo_prot_P31116 => L-homoserine + NAD  (cytoplasm)
   Genes: HOM6

4. homoserine dehydrogenase (NADP) (No1) (r_0547No1)
   H+ + L-aspartate 4-semialdehyde + NADPH + 1.2302e-05 holo_prot_P31116 => L-homoserine + NADP(+)  (cytoplasm)
   Genes: HOM6

5. homocitrate synthase (No1) (r_0543No1)
   2-oxoglutarate [nucleus] + acetyl-CoA [nucleus] + H2O [nucleus] + 0.00045021 holo_prot_P48570 [mitochondrion] => CoA [nucleus] + H+ [nucleus] + homocitrate [nucleus]
   Genes: LYS20

6. homocitrate synthase (No1) (r_1838No1)
   2-oxoglutarate + acetyl-CoA + H2O + 0.00045021 holo_prot_Q12122 => CoA + H+ + homocitrate  (mitochondrion)
   Genes: LYS21

7. 2-methylcitrate dehydratase (No1) (r_0027No1)
   homocitrate + 0.00011111 holo_prot_P49367 => but-1-ene-1,2,4-tricarboxylic acid + H2O  (mitochondrion)
   Genes: LYS4

8. homoacontinate hydratase (arm) (arm_r_0542)
   but-1-ene-1,2,4-tricarboxylic acid + H2O => pmet_r_0542  (mitochondrion)
   Genes: ACO2 or LYS4

9. homoacontinate hydratase (No1) (r_0542No1)
   0.00037037 holo_prot_P39533 + pmet_r_0542 => homoisocitrate  (mitochondrion)
   Genes: ACO2

10. homoisocitrate dehydrogenase (No1) (r_0545No1)
   homoisocitrate + NAD + 1.634e-05 holo_prot_P40495 => 2-oxoadipic acid + CO2 + H+ + NADH  (mitochondrion)
   Genes: LYS12

11. homoacontinate hydratase (reversible) (arm) (arm_r_0542_REV)
   homoisocitrate => pmet_r_0542_REV  (mitochondrion)
   Genes: ACO2 or LYS4

12. homoacontinate hydratase (reversible) (No1) (r_0542_REVNo1)
   2.9551e-10 holo_prot_P39533 + pmet_r_0542_REV => but-1-ene-1,2,4-tricarboxylic acid + H2O  (mitochondrion)
   Genes: ACO2

13. 2-methylcitrate dehydratase (reversible) (No1) (r_0027_REVNo1)
   but-1-ene-1,2,4-tricarboxylic acid + H2O + 0.00011111 holo_prot_P49367 => homocitrate  (mitochondrion)
   Genes: LYS4

14. homoacontinate hydratase (reversible) (No2) (r_0542_REVNo2)
   0.00011111 holo_prot_P49367 + pmet_r_0542_REV => but-1-ene-1,2,4-tricarboxylic acid + H2O  (mitochondrion)
   Genes: LYS4

15. homoacontinate hydratase (No2) (r_0542No2)
   0.00011111 holo_prot_P49367 + pmet_r_0542 => homoisocitrate  (mitochondrion)
   Genes: LYS4

16. 2-aminoadipate transaminase (arm) (arm_r_0018)
   2-oxoadipic acid + L-glutamate => pmet_r_0018  (cytoplasm)
   Genes: YER152C or ARO8 or BNA3

17. 2-aminoadipate transaminase (No1) (r_0018No1)
   1.8038e-07 holo_prot_P10356 + pmet_r_0018 => 2-oxoglutarate + L-2-aminoadipate  (cytoplasm)
   Genes: YER152C

18. phenylalanine transaminase (No1) (r_0851No1)
   2-oxoglutarate + L-phenylalanine + 2.3148e-07 holo_prot_P53090 => keto-phenylpyruvate + L-glutamate  (cytoplasm)
   Genes: ARO8

19. phenylalanine transaminase (reversible) (No1) (r_0851_REVNo1)
   keto-phenylpyruvate + L-glutamate + 2.3148e-07 holo_prot_P53090 => 2-oxoglutarate + L-phenylalanine  (cytoplasm)
   Genes: ARO8

20. tryptophan transaminase (No1) (r_1056No1)
   2-oxoglutarate + L-tryptophan + 7.9365e-07 holo_prot_P53090 => indole-3-pyruvate + L-glutamate  (cytoplasm)
   Genes: ARO8

21. saccharopine dehydrogenase (NADP, L-glutamate forming) (No1) (r_0989No1)
   H+ + L-allysine + L-glutamate + NADPH + 8.4748e-07 holo_prot_P38999 => H2O + L-saccharopine + NADP(+)  (cytoplasm)
   Genes: LYS9

22. saccharopine dehydrogenase (NAD, L-lysine forming) (No1) (r_0988No1)
   H2O + L-saccharopine + NAD + 1.4775e-05 holo_prot_P38998 => 2-oxoglutarate + H+ + L-lysine + NADH  (cytoplasm)
   Genes: LYS1

23. 2-aminoadipate transaminase (reversible) (arm) (arm_r_0018_REV)
   2-oxoglutarate + L-2-aminoadipate => pmet_r_0018_REV  (cytoplasm)
   Genes: YER152C or ARO8 or BNA3

24. 2-aminoadipate transaminase (reversible) (No1) (r_0018_REVNo1)
   9.992e-07 holo_prot_P10356 + pmet_r_0018_REV => 2-oxoadipic acid + L-glutamate  (cytoplasm)
   Genes: YER152C

25. tyrosine transaminase (No1) (r_1063No1)
   3-(4-hydroxyphenyl)pyruvate + L-glutamate + 2.3148e-07 holo_prot_P53090 => 2-oxoglutarate + L-tyrosine  (cytoplasm)
   Genes: ARO8

26. tyrosine transaminase (reversible) (No1) (r_1063_REVNo1)
   2-oxoglutarate + L-tyrosine + 5.5556e-07 holo_prot_P53090 => 3-(4-hydroxyphenyl)pyruvate + L-glutamate  (cytoplasm)
   Genes: ARO8

27. 2-aminoadipate transaminase (reversible) (No2) (r_0018_REVNo2)
   9.992e-07 holo_prot_P53090 + pmet_r_0018_REV => 2-oxoadipic acid + L-glutamate  (cytoplasm)
   Genes: ARO8

28. 2-aminoadipate transaminase (reversible) (No3) (r_0018_REVNo3)
   3.6216e-05 holo_prot_P47039 + pmet_r_0018_REV => 2-oxoadipic acid + L-glutamate  (cytoplasm)
   Genes: BNA3

29. L-aminoadipate-semialdehyde dehydrogenase (NADPH) (No1) (r_0678No1)
   ATP + H+ + L-2-aminoadipate + NADPH + 6.6613e-06 holo_prot_P07702 + 6.6613e-06 holo_prot_P50113 => AMP + diphosphate + L-allysine + NADP(+)  (cytoplasm)
   Genes: LYS2 and LYS5

30. 2-aminoadipate transaminase (No2) (r_0018No2)
   2.3148e-07 holo_prot_P53090 + pmet_r_0018 => 2-oxoglutarate + L-2-aminoadipate  (cytoplasm)
   Genes: ARO8

31. 2-aminoadipate transaminase (No3) (r_0018No3)
   1.8038e-07 holo_prot_P47039 + pmet_r_0018 => 2-oxoglutarate + L-2-aminoadipate  (cytoplasm)
   Genes: BNA3

Genes: YER152C, ARO8, BNA3, LYS4, HOM3, HOM2, ACO2, LYS20, LYS12, HOM6, LYS2, LYS5, LYS1, LYS9, LYS21